Reactions with no subsystem in unclassified Blautia (metagenomic species pangenome msp_1891) (part 1 of 2)
Subsystem of Gut microbiome atlas model msp_1891, a genome-scale metabolic model of unclassified Blautia (metagenomic species pangenome msp_1891). It holds 278 reactions.

1. CoA:NAD+ oxidoreductase, EC 1.8.1.14
   NADH + H+ + CoA-disulfide => NAD + 2 CoA  (cytosol)

2. Triphosphate phosphohydrolase, EC 3.6.1.25, 3.6.1.1
   Phosphate + PPi => H2O + Triphosphate  (cytosol)

3. ATP:polyphosphate phosphotransferase, EC 2.7.4.1
   ADP + H+ + Triphosphate => ATP + PPi  (cytosol)

4. adenylate kinase (Inorganic triphosphate), EC 2.7.4.3
   AMP + H+ + Triphosphate <=> ADP + PPi  (cytosol)

5. Adenosine 3',5'-bisphosphate 3'(2')-phosphohydrolase, EC 3.1.3.7
   H2O + Adenosine 3-5-bisphosphate => Phosphate + AMP + H+  (cytosol)

6. S-Adenosyl-L-homocysteine aminohydrolase, EC 3.5.4.28
   NH3 + S-Inosyl-L-homocysteine => H2O + S-Adenosyl-homocysteine + H+  (cytosol)

7. uroporphyrinogen methyltransferase, EC 2.1.1.107
   2 S-Adenosyl-L-methionine + UroporphyrinogenIII <=> 2 S-Adenosyl-homocysteine + 4 H+ + Sirohydrochlorin  (cytosol)

8. sirohydrochlorin ferrochelatase
   Fe2+ + Sirohydrochlorin <=> 2 H+ + Siroheme  (cytosol)

9. Biomass_Bacteria
   54.613 H2O + 59.98 ATP + 0.001787 NAD + 4.5e-05 NADH + 0.000335 NADPH + 0.000112 NADP + 0.000168 CoA + 0.01128 NH3 + 0.000223 FAD + 0.000223 Pyridoxal phosphate + 0.000223 S-Adenosyl-L-methionine + 0.000279 Acetyl-CoA + 0.2557 L-Glutamate + 0.000223 Heme + 0.003008 Mn2+ + 0.5953 Glycine + 0.003008 Zn2+ + 0.4991 L-Alanine + 0.2091 GTP + 0.3334 L-Lysine + 0.2342 L-Aspartate + 0.000223 GSH + 0.00376 Sulfate + 0.2874 L-Arginine + 0.1298 CTP + 0.2557 L-Glutamine + 0.2097 L-Serine + 0.000223 TPP + 0.003008 Cu2+ + 0.1493 L-Methionine + 0.1401 UTP + 0.004512 Ca2+ + 0.05523 L-Tryptophan + 0.18 L-Phenylalanine + 0.134 L-Tyrosine + 3.1e-05 Malonyl-CoA + 9.8e-05 Succinyl-CoA + 0.08899 L-Cysteine + 0.000223 Tetrahydrofolate + 0.004512 Cl- + 0.4378 L-Leucine + 0.02481 dATP + 0.03327 Putrescine + 0.0921 L-Histidine + 0.000223 5-10-Methylenetetrahydrofolate + 0.2148 L-Proline + 0.2342 L-Asparagine + 0.003008 Co2+ + 0.4119 L-Valine + 0.2465 L-Threonine + 0.000223 10-Formyltetrahydrofolate + 0.000223 Chorismate + 0.000223 Riboflavin + 0.02561 dGTP + 0.007519 Mg + 0.006744 Spermidine + 0.2823 L-Isoleucine + 0.000223 5-Methyltetrahydrofolate + 0.02561 dCTP + 0.02481 TTP + 0.000223 Siroheme + 5.5e-05 Bactoprenyl diphosphate + 0.006767 Fe2+ + 0.006767 fe3 + 0.001345 two linked disacharide tripeptide murein units (uncrosslinked, middle of chain) + 0.000605 two disacharide linked murein units, tripeptide crosslinked tetrapeptide (A2pm->D-ala) (middle of chain) + 0.005381 two linked disacharide tetrapeptide murein units (uncrosslinked, middle of chain) + 0.005448 two disacharide linked murein units, tetrapeptide corsslinked tetrapeptide (A2pm->D-ala) (middle of chain) + 0.000673 three disacharide linked murein units (tetrapeptide crosslinked tetrapeptide (A2pm->D-ala) & tetrapeptide corsslinked tetrapeptide (A2pm->D-ala)) (middle of chain) => 59.81 ADP + 58.8062 Phosphate + 0.7498 PPi + 59.81 H+ + Biomass  (cytosol)

10. 2,3-Diaminopropionate ammonia-lyase, EC 4.3.1.15
   H2O + H+ + 2,3-Diaminopropionate => 2 NH3 + Pyruvate  (cytosol)

11. Cystathionine L-homocysteine-lyase (deaminating), EC 4.4.1.8
   H2O + Cystathionine <=> NH3 + Pyruvate + Homocysteine  (cytosol)

12. 2-Acetolactate pyruvate-lyase (carboxylating), EC 2.2.1.6
   TPP + ALCTT <=> Pyruvate + 2-Hydroxyethyl-ThPP  (cytosol)

13. Phosphoenolpyruvate:protein-L-histidine N-pros-phosphotransferase, EC 2.7.3.9
   Pyruvate + H+ + Protein N-pros-phosphohistidine => Phosphoenolpyruvate + Protein histidine  (cytosol)

14. CTP:pyruvate O2-phosphotransferase, EC 2.7.1.40
   Phosphoenolpyruvate + CDP => Pyruvate + CTP  (cytosol)

15. PDH2, EC 1.2.7.1
   CoA + Pyruvate + FMN + H+ => CO2 + Acetyl-CoA + FMNH2  (cytosol)

16. Acetyl-CoA:carbon-dioxide ligase (ADP-forming), EC 6.4.1.2
   Acetyl-CoA + Carboxybiotin-carboxyl-carrier protein => Malonyl-CoA + Holo-[carboxylase]  (cytosol)

17. biotin-carboxyl-carrier-protein:carbon-dioxide ligase (ADP-forming), EC 6.3.4.14
   ATP + H2CO3 + Holo-[carboxylase] <=> ADP + Phosphate + H+ + Carboxybiotin-carboxyl-carrier protein  (cytosol)

18. Spermidine acetyltransferase (N8), EC 2.3.1.57
   Acetyl-CoA + Spermidine => CoA + H+ + N8-Acetylspermidine  (cytosol)

19. Spermidine acetyltransferase (spermine), EC 2.3.1.57
   2 Acetyl-CoA + Spermine => 2 CoA + 2 H+ + N1,N12-Diacetylspermine  (cytosol)

20. TMDSf, EC 2.1.1.45
   5-10-Methylenetetrahydrofolate + dUMP + FMNH2 <=> FMN + Tetrahydrofolate + dTMP  (cytosol)

21. 5,6,7,8-Tetrahydrofolate:NAD+ oxidoreductase, EC 1.5.1.3
   NAD + Tetrahydrofolate => NADH + 3 H+ + Folate  (cytosol)

22. 5,6,7,8-Tetrahydrofolate:NADP+ oxidoreductase, EC 1.5.1.3
   NADP + Tetrahydrofolate => NADPH + 3 H+ + Folate  (cytosol)

23. rxn90005, EC 2.7.1.40
   Pyruvate + TTP <=> Phosphoenolpyruvate + dTDP  (cytosol)

24. UTP:pyruvate O2-phosphotransferase, EC 2.7.1.40
   UDP + Phosphoenolpyruvate => Pyruvate + UTP  (cytosol)

25. UTP:D-fructose-6-phosphate 1-phosphotransferase, EC 2.7.1.11
   UTP + D-fructose-6-phosphate => UDP + D-fructose-1,6-bisphosphate  (cytosol)

26. UTP:Sedoheptulose 7-phosphate 1-phosphotransferase, EC 2.7.1.11
   UTP + Sedoheptulose7-phosphate => UDP + Sedoheptulose 1,7-bisphosphate  (cytosol)

27. UDP-N-acetylglucosamine diphosphorylase, EC 2.7.7.23
   UTP + N-Acetyl-D-glucosamine1-phosphate <=> PPi + UDP-N-acetyl-D-galactosamine  (cytosol)

28. CTP:D-fructose-6-phosphate 1-phosphotransferase, EC 2.7.1.11
   CTP + D-fructose-6-phosphate => CDP + D-fructose-1,6-bisphosphate  (cytosol)

29. CTP:Sedoheptulose 7-phosphate 1-phosphotransferase, EC 2.7.1.11
   CTP + Sedoheptulose7-phosphate => CDP + Sedoheptulose 1,7-bisphosphate  (cytosol)

30. CDP-diacylglycerol synthetase (n-C12:0), EC 2.7.7.41
   CTP + 1,2-didodecanoyl-sn-glycerol 3-phosphate <=> PPi + CDP-1,2-didodecanoylglycerol  (cytosol)

31. CDP-diacylglycerol synthetase (n-C14:0), EC 2.7.7.41
   CTP + 1,2-ditetradecanoyl-sn-glycerol 3-phosphate <=> PPi + CDP-1,2-ditetradecanoylglycerol  (cytosol)

32. CDP-diacylglycerol synthetase (n-C14:1), EC 2.7.7.41
   CTP + 1,2-ditetradec-7-enoyl-sn-glycerol 3-phosphate <=> PPi + CDP-1,2-ditetradec-7-enoylglycerol  (cytosol)

33. CDP-diacylglycerol synthetase (n-C16:0), EC 2.7.7.41
   CTP + 1,2-dihexadecanoyl-sn-glycerol 3-phosphate <=> PPi + CDP-1,2-dihexadecanoylglycerol  (cytosol)

34. CDP-diacylglycerol synthetase (n-C16:1), EC 2.7.7.41
   CTP + 1,2-dihexadec-9-enoyl-sn-glycerol 3-phosphate <=> PPi + CDP-1,2-dihexadec-9-enoylglycerol  (cytosol)

35. CDP-diacylglycerol synthetase (n-C18:0), EC 2.7.7.41
   CTP + 1,2-dioctadecanoyl-sn-glycerol 3-phosphate <=> PPi + CDP-1,2-dioctadecanoylglycerol  (cytosol)

36. CDP-diacylglycerol synthetase (n-C18:1), EC 2.7.7.41
   CTP + 1,2-dioctadec-11-enoyl-sn-glycerol 3-phosphate <=> PPi + CDP-1,2-dioctadec-11-enoylglycerol  (cytosol)

37. ribonucleoside-triphosphate reductase (CTP) (flavodoxin)
   CTP + flavodoxin (reduced) <=> H2O + dCTP + flavodoxin (oxidized)  (cytosol)

38. flavodoxin reductase (NADPH), EC 1.18.1.2
   NADPH + H+ + flavodoxin (oxidized) <=> NADP + flavodoxin (reduced)  (cytosol)

39. ribonucleoside-triphosphate reductase (ATP) (flavodoxin)
   ATP + flavodoxin (reduced) <=> H2O + dATP + flavodoxin (oxidized)  (cytosol)

40. mevalonate kinase (ctp), EC 2.7.1.36
   CTP + Mevalonic acid => CDP + 5-phosphomevalonate  (cytosol)

41. phosphopantothenate-cysteine ligase, EC 6.3.2.5
   CTP + L-Cysteine + 4-phosphopantothenate => Phosphate + H+ + CDP + (R)-4'-Phosphopantothenoyl-L-cysteine  (cytosol)

42. isoheptadecanoyl-phosphatidate cytidylyltransferase, EC 2.7.7.41
   CTP + 1,2-diisoheptadecanoyl-sn-glycerol 3-phosphate <=> PPi + CDP-1,2-diisoheptadecanoylglycerol  (cytosol)

43. anteisoheptadecanoyl-phosphatidate cytidylyltransferase, EC 2.7.7.41
   CTP + 1,2-dianteisoheptadecanoyl-sn-glycerol 3-phosphate <=> PPi + CDP-1,2-dianteisoheptadecanoylglycerol  (cytosol)

44. isotetradecanoyl-phosphatidate cytidylyltransferase, EC 2.7.7.41
   CTP + 1,2-diisotetradecanoyl-sn-glycerol 3-phosphate <=> PPi + CDP-1,2-diisotetradecanoylglycerol  (cytosol)

45. isopentadecanoyl-phosphatidate cytidylyltransferase, EC 2.7.7.41
   CTP + 1,2-diisopentadecanoyl-sn-glycerol 3-phosphate <=> PPi + CDP-1,2-diisopentadecanoylglycerol  (cytosol)

46. anteisopentadecanoyl-phosphatidate cytidylyltransferase, EC 2.7.7.41
   CTP + 1,2-dianteisopentadecanoyl-sn-glycerol 3-phosphate <=> PPi + CDP-1,2-dianteisopentadecanoylglycerol  (cytosol)

47. isohexadecanoyl-phosphatidate cytidylyltransferase, EC 2.7.7.41
   CTP + 1,2-diisohexadecanoyl-sn-glycerol 3-phosphate <=> PPi + CDP-1,2-diisohexadecanoylglycerol  (cytosol)

48. (S)-2-Aceto-2-hydroxybutanoate pyruvate-lyase (carboxylating), EC 2.2.1.6
   2-Oxobutyrate + 2-Hydroxyethyl-ThPP => TPP + 2-Aceto-2-hydroxybutanoate  (cytosol)

49. ATP:D-fructose 6-phosphotransferase, EC 2.7.1.1, 2.7.1.4
   ATP + D-Fructose => ADP + D-fructose-6-phosphate  (cytosol)

50. Pyrophosphate:D-fructose-6-phosphate 1-phosphotransferase, EC 2.7.1.90
   PPi + D-fructose-6-phosphate => Phosphate + H+ + D-fructose-1,6-bisphosphate  (cytosol)

51. ITP:D-fructose-6-phosphate 1-phosphotransferase, EC 2.7.1.11
   ITP + D-fructose-6-phosphate => IDP + D-fructose-1,6-bisphosphate  (cytosol)

52. trans-1,2-dihydrobenzene-1,2-diol:NADP+ oxidoreductase, EC 1.3.1.20
   NADP + trans-1,2-Dihydrobenzene-1,2-diol => NADPH + H+ + Catechol  (cytosol)

53. 6-Phospho-beta-D-glucosyl-(1,4)-D-gluxose glucohydrolase, EC 3.2.1.86
   H2O + cellobiose 6-phoshate => D-Glucose + D-glucose-6-phosphate  (cytosol)

54. Glucokinase, EC 2.7.1.2
   ATP + D-Glucose => ADP + beta-D-Glucose 6-phosphate  (cytosol)

55. beta-glucosidase (methyl-alpha-D-glucoside), EC 3.2.1.21
   H2O + alpha-Methyl-D-glucoside <=> D-Glucose + Methanol  (cytosol)

56. beta-glucosidase, EC 3.2.1.21
   H2O + beta-Methylglucoside <=> D-Glucose + Methanol  (cytosol)

57. Glycerophosphodiester glycerophosphohydrolase, EC 3.1.4.46
   H2O + Glycerophosphodiester => Alcohol + Glycerol-3-phosphate  (cytosol)

58. G3POA_BS, EC 2.3.1.15
   Glycerol-3-phosphate + 0.1 Palmitoyl-CoA + 0.03 strcoa + 0.03 Myristoyl-CoA + 0.07 fa11coa + 0.17 fa12coa + 0.01 fa1coa + 0.2 fa3coa + 0.34 fa4coa + 0.05 fa6coa <=> CoA + 0.01 1ag3p_BS  (cytosol)

59. glycerol-3-phosphate O-acyltransferase, EC 2.3.1.15
   Glycerol-3-phosphate + 0.1 Palmitoyl-CoA + 0.03 strcoa + 0.03 Myristoyl-CoA + 0.07 Iso-C17:0 CoA + 0.17 Anteiso-C17:0 CoA + 0.01 Iso-C14:0 CoA + 0.2 Iso-C15:0 CoA + 0.34 Anteiso-C15:0 CoA + 0.05 Iso-C16:0 CoA <=> CoA + 0.01 1ag3p_BS  (cytosol)

60. glycerol-3-phosphate acyltransferase (C12:0), EC 2.3.1.15
   Glycerol-3-phosphate + Dodecanoyl-ACP => ACP + 1-dodecanoyl-sn-glycerol 3-phosphate  (cytosol)

61. tetradecanoyl-ACP:[acyl-carrier-protein] transferase, EC 2.3.1.1
   CoA + Myristoyl-ACP <=> Myristoyl-CoA + ACP  (cytosol)

62. myristoyl-glycerol-3-phosphate O-acyltransferase, EC 2.3.1.15
   Glycerol-3-phosphate + Myristoyl-CoA => CoA + 1-tetradecanoyl-sn-glycerol 3-phosphate  (cytosol)

63. 1-tetradecanoyl-sn-glycerol 3-phosphate O-acyltransferase (n-C14:0), EC 2.3.1.51
   Myristoyl-ACP + 1-tetradecanoyl-sn-glycerol 3-phosphate => ACP + 1,2-ditetradecanoyl-sn-glycerol 3-phosphate  (cytosol)

64. 1-tetradec-7-enoyl-sn-glycerol 3-phosphate O-acyltransferase (n-C14:1), EC 2.3.1.51
   Tetradecenoyl-ACP + 1-tetradec-7-enoyl-sn-glycerol 3-phosphate <=> ACP + 1,2-ditetradec-7-enoyl-sn-glycerol 3-phosphate  (cytosol)

65. 1-octadec-7-enoyl-sn-glycerol 3-phosphate O-acyltransferase (n-C18:1), EC 2.3.1.51
   Octadecenoyl-ACP + 1-octadec-11-enoyl-sn-glycerol 3-phosphate <=> ACP + 1,2-dioctadec-11-enoyl-sn-glycerol 3-phosphate  (cytosol)

66. glycerol-3-phosphate acyltransferase (C14:1), EC 2.3.1.15
   Glycerol-3-phosphate + Tetradecenoyl-ACP <=> ACP + 1-tetradec-7-enoyl-sn-glycerol 3-phosphate  (cytosol)

67. glycerol-3-phosphate acyltransferase (C18:1), EC 2.3.1.15
   Glycerol-3-phosphate + Octadecenoyl-ACP <=> ACP + 1-octadec-11-enoyl-sn-glycerol 3-phosphate  (cytosol)

68. Lysophospholipase L1 (2-acylglycerophosphotidate, n-C18:1) (periplasm), EC 3.1.1.5
   H2O + 1-octadec-11-enoyl-sn-glycerol 3-phosphate => H+ + Glycerol-3-phosphate + octadecenoate  (cytosol)

69. glycerol-3-phosphate acyltransferase (C14:0), EC 2.3.1.15
   Glycerol-3-phosphate + Myristoyl-ACP => ACP + 1-tetradecanoyl-sn-glycerol 3-phosphate  (cytosol)

70. Lysophospholipase L1 (2-acylglycerophosphotidate, n-C14:0) (periplasm), EC 3.1.1.5
   H2O + 1-tetradecanoyl-sn-glycerol 3-phosphate => H+ + Glycerol-3-phosphate + Myristic acid  (cytosol)

71. glycerol-3-phosphate acyltransferase (C16:0), EC 2.3.1.15
   Glycerol-3-phosphate + Palmitoyl-ACP => ACP + 1-hexadecanoyl-sn-glycerol 3-phosphate  (cytosol)

72. 1-hexadecanoyl-sn-glycerol 3-phosphate O-acyltransferase (n-C16:0), EC 2.3.1.51
   Palmitoyl-ACP + 1-hexadecanoyl-sn-glycerol 3-phosphate => ACP + 1,2-dihexadecanoyl-sn-glycerol 3-phosphate  (cytosol)

73. Lysophospholipase L1 (2-acylglycerophosphotidate, n-C16:0) (periplasm), EC 3.1.1.5
   H2O + 1-hexadecanoyl-sn-glycerol 3-phosphate => H+ + Glycerol-3-phosphate + Palmitate  (cytosol)

74. glycerol-3-phosphate acyltransferase (C16:1), EC 2.3.1.15
   Glycerol-3-phosphate + Hexadecenoyl-ACP => ACP + 1-hexadec-9-enoyl-sn-glycerol 3-phosphate  (cytosol)

75. 1-hexadec-7-enoyl-sn-glycerol 3-phosphate O-acyltransferase (n-C16:1), EC 2.3.1.51
   Hexadecenoyl-ACP + 1-hexadec-9-enoyl-sn-glycerol 3-phosphate => ACP + 1,2-dihexadec-9-enoyl-sn-glycerol 3-phosphate  (cytosol)

76. Lysophospholipase L1 (2-acylglycerophosphotidate, n-C16:1) (periplasm), EC 3.1.1.5
   H2O + 1-hexadec-9-enoyl-sn-glycerol 3-phosphate => H+ + Glycerol-3-phosphate + hexadecenoate  (cytosol)

77. glycerol-3-phosphate acyltransferase (C18:0), EC 2.3.1.15
   Glycerol-3-phosphate + Octadecanoyl-ACP => ACP + 1-octadecanoyl-sn-glycerol 3-phosphate  (cytosol)

78. 1-octadecanoyl-sn-glycerol 3-phosphate O-acyltransferase (n-C18:0), EC 2.3.1.51
   Octadecanoyl-ACP + 1-octadecanoyl-sn-glycerol 3-phosphate => ACP + 1,2-dioctadecanoyl-sn-glycerol 3-phosphate  (cytosol)

79. Lysophospholipase L1 (2-acylglycerophosphotidate, n-C18:0) (periplasm), EC 3.1.1.5
   H2O + 1-octadecanoyl-sn-glycerol 3-phosphate => H+ + Glycerol-3-phosphate + ocdca  (cytosol)

80. palmitoyl-glycerol-3-phosphate O-acyltransferase, EC 2.3.1.15
   Glycerol-3-phosphate + Palmitoyl-CoA => CoA + 1-hexadecanoyl-sn-glycerol 3-phosphate  (cytosol)

81. palmitoyl-1-acylglycerol-3-phosphate O-acyltransferase, EC 2.3.1.51
   Palmitoyl-CoA + 1-hexadecanoyl-sn-glycerol 3-phosphate => CoA + 1,2-dihexadecanoyl-sn-glycerol 3-phosphate  (cytosol)

82. isoheptadecanoyl-glycerol-3-phosphate O-acyltransferase, EC 2.3.1.15
   Glycerol-3-phosphate + fa11coa => CoA + 1-isoheptadecanoyl-sn-glycerol 3-phosphate  (cytosol)

83. isoheptadecanoyl-1-acylglycerol-3-phosphate O-acyltransferase, EC 2.3.1.51
   fa11coa + 1-isoheptadecanoyl-sn-glycerol 3-phosphate => CoA + 1,2-diisoheptadecanoyl-sn-glycerol 3-phosphate  (cytosol)

84. anteisoheptadecanoyl-glycerol-3-phosphate O-acyltransferase, EC 2.3.1.15
   Glycerol-3-phosphate + fa12coa => CoA + 1-anteisoheptadecanoyl-sn-glycerol 3-phosphate  (cytosol)

85. anteisoheptadecanoyl-1-acylglycerol-3-phosphate O-acyltransferase, EC 2.3.1.51
   fa12coa + 1-anteisoheptadecanoyl-sn-glycerol 3-phosphate => CoA + 1,2-dianteisoheptadecanoyl-sn-glycerol 3-phosphate  (cytosol)

86. isotetradecanoyl-glycerol-3-phosphate O-acyltransferase, EC 2.3.1.15
   Glycerol-3-phosphate + fa1coa => CoA + 1-isotetradecanoyl-sn-glycerol 3-phosphate  (cytosol)

87. isotetradecanoyl-1-acylglycerol-3-phosphate O-acyltransferase, EC 2.3.1.51
   fa1coa + 1-isotetradecanoyl-sn-glycerol 3-phosphate => CoA + 1,2-diisotetradecanoyl-sn-glycerol 3-phosphate  (cytosol)

88. isopentadecanoyl-glycerol-3-phosphate O-acyltransferase, EC 2.3.1.15
   Glycerol-3-phosphate + fa3coa => CoA + 1-isopentadecanoyl-sn-glycerol 3-phosphate  (cytosol)

89. isopentadecanoyl-1-acylglycerol-3-phosphate O-acyltransferase, EC 2.3.1.51
   fa3coa + 1-isopentadecanoyl-sn-glycerol 3-phosphate => CoA + 1,2-diisopentadecanoyl-sn-glycerol 3-phosphate  (cytosol)

90. anteisopentadecanoyl-glycerol-3-phosphate O-acyltransferase, EC 2.3.1.15
   Glycerol-3-phosphate + fa4coa => CoA + 1-anteisopentadecanoyl-sn-glycerol 3-phosphate  (cytosol)

91. anteisopentadecanoyl-1-acylglycerol-3-phosphate O-acyltransferase, EC 2.3.1.51
   fa4coa + 1-anteisopentadecanoyl-sn-glycerol 3-phosphate => CoA + 1,2-dianteisopentadecanoyl-sn-glycerol 3-phosphate  (cytosol)

92. isohexadecanoyl-glycerol-3-phosphate O-acyltransferase, EC 2.3.1.15
   Glycerol-3-phosphate + fa6coa => CoA + 1-isohexadecanoyl-sn-glycerol 3-phosphate  (cytosol)

93. isohexadecanoyl-1-acylglycerol-3-phosphate O-acyltransferase, EC 2.3.1.51
   fa6coa + 1-isohexadecanoyl-sn-glycerol 3-phosphate => CoA + 1,2-diisohexadecanoyl-sn-glycerol 3-phosphate  (cytosol)

94. stearoyl-1-acylglycerol-3-phosphate O-acyltransferase, EC 2.3.1.51
   strcoa + 1-octadecanoyl-sn-glycerol 3-phosphate => CoA + 1,2-dioctadecanoyl-sn-glycerol 3-phosphate  (cytosol)

95. myristoyl-1-acylglycerol-3-phosphate O-acyltransferase, EC 2.3.1.51
   Myristoyl-CoA + 1-tetradecanoyl-sn-glycerol 3-phosphate => CoA + 1,2-ditetradecanoyl-sn-glycerol 3-phosphate  (cytosol)

96. Lysophospholipase L1 (2-acylglycerophosphotidate, n-C14:1) (periplasm), EC 3.1.1.5
   H2O + 1-tetradec-7-enoyl-sn-glycerol 3-phosphate => H+ + Glycerol-3-phosphate + tetradecenoate  (cytosol)

97. 1-tetradecanoyl-sn-glycerol 3-phosphate O-acyltransferase (n-C12:0), EC 2.3.1.51
   Dodecanoyl-ACP + 1-dodecanoyl-sn-glycerol 3-phosphate => ACP + 1,2-didodecanoyl-sn-glycerol 3-phosphate  (cytosol)

98. Lysophospholipase L1 (2-acylglycerophosphotidate, n-C12:0) (periplasm), EC 3.1.1.5
   H2O + 1-dodecanoyl-sn-glycerol 3-phosphate => H+ + Glycerol-3-phosphate + ddca  (cytosol)

99. Dethiobiotin:sulfur sulfurtransferase, EC 2.8.1.6
   2 S + Dethiobiotin => BIOT + H2S  (cytosol)

100. Biotin:apo-[acetyl-CoA:carbondioxide ligase (ADP-forming)] ligase, EC 6.3.4.15
   ATP + H+ + BIOT + Apo-[acetyl-CoA carboxylase] => PPi + AMP + Holo-[acetyl-CoA carboxylase]  (cytosol)

101. D-Galactose:NAD+ 1-oxidoreductase, EC 1.1.1.21
   NADH + Dulcose => NAD + 3 H+ + Galactose  (cytosol)

102. aldose-1-epimerase, EC 5.1.3.3
   beta D-Galactose <=> Galactose  (cytosol)

103. D-Galactose:NADP+ 1-oxidoreductase, EC 1.1.1.21
   NADPH + Dulcose => NADP + 3 H+ + Galactose  (cytosol)

104. sn-Glycero-3-phospho-1-inositol glycerophosphohydrolase, EC 3.1.4.44, 3.1.4.46
   H2O + sn-glycero-3-Phospho-1-inositol => Glycerol-3-phosphate + L-Inositol  (cytosol)

105. 5-Methyltetrahyfrofolate:(acceptor) oxidoreductase, EC 1.5.1.20, 1.7.99.5
   5-10-Methylenetetrahydrofolate + FADH2 <=> FAD + 5-Methyltetrahydrofolate  (cytosol)

106. S-(5-deoxy-D-ribos-5-yl)-L-homocysteine homocysteine-lyase, EC 4.4.1.21
   H2O + S-Ribosylhomocysteine => D-Ribose + Homocysteine  (cytosol)

107. N-D-ribosylpurine ribohydrolase, EC 3.2.2.1
   H2O + Nebularine <=> D-Ribose + Purine  (cytosol)

108. Carbamoyl-phosphate:putrescine carbamoyltransferase, EC 2.1.3.6
   Putrescine + Carbamoylphosphate => Phosphate + 2 H+ + N-Carbamoylputrescine  (cytosol)

109. Lactose 6-phosphate galactohydrolase, EC 3.2.1.23
   H2O + Lactose-6-phosphate => Phosphate + H+ + LACT  (cytosol)

110. Lactose galactohydrolase, EC 3.2.1.108, 3.2.1.23
   H2O + LACT => D-Glucose + Galactose  (cytosol)

111. butanoate:NAD+ delta2-oxidoreductase, EC 1.3.1.31
   NADH + H+ + 2-Butenoate => NAD + Butyrate  (cytosol)

112. Isomaltose 6-alpha-D-glucanohydrolase, EC 3.2.1.10
   H2O + Brachiose => 2 D-Glucose  (cytosol)

113. ITP:Sedoheptulose 7-phosphate 1-phosphotransferase, EC 2.7.1.11
   ITP + Sedoheptulose7-phosphate => IDP + Sedoheptulose 1,7-bisphosphate  (cytosol)

114. 3-Hydroxy-2-methylpropanoate:NAD+ oxidoreductase, EC 1.1.1.31, 1.1.1.35
   NADH + H+ + 3-Oxo-2-methylpropanoate => NAD + 3-Hydroxyisobutyrate  (cytosol)

115. Pyrimidine-nucleoside:orthophosphate alpha-D-ribosyltransferase, EC 2.4.2.2
   Phosphate + N-D-Ribosylpyrimidine <=> Pyrimidine + Ribose 1-phosphate  (cytosol)

116. Shikimate:NADP+ 5-oxidoreductase, EC 1.1.1.25
   NADPH + H+ + 5-Dehydroshikimate => NADP + Shikimate  (cytosol)

117. Lactaldehyde:NAD+ 1-oxidoreductase, EC 1.1.1.21
   NADH + H+ + 2-Oxopropanal => NAD + Lactaldehyde  (cytosol)

118. Propane-1,2-diol:NAD+ 1-oxidoreductase, EC 1.1.1.21
   NADPH + H+ + Lactaldehyde => NADP + 1,2-Propanediol  (cytosol)

119. 2-Acyl-sn-glycero-3-phosphocholine acylhydrolase, EC 3.1.1.5
   H2O + 3-Lysolecithin => Carboxylic acid + H+ + Glycerophosphocholine  (cytosol)

120. 2-Acetolactate methylmutase, EC 5.4.99.3, 1.1.1.86
   2-Oxo-3-hydroxyisovalerate => ALCTT  (cytosol)

121. Galactosylglycerol galactohydrolase, EC 3.2.1.23
   H2O + Galactosylglycerol => Glycerol + Galactose  (cytosol)

122. Glycerol hydro-lyase, EC 4.2.1.30
   Glycerol => H2O + Lactaldehyde  (cytosol)

123. (S,S)-Butane-2,3-diol:NAD+ oxidoreductase, EC 1.1.1.76
   NAD + (S,S)-2,3-Butanediol <=> NADH + H+ + (S)-Acetoin  (cytosol)

124. N-Acetylmuramoyl-Ala amidohydrolase, EC 3.5.1.28
   H2O + N-Acetylmuramoyl-Ala <=> L-Alanine + N-Acetyl-D-muramoate  (cytosol)

125. N-Acetylmuramoyl-Ala amidohydrolase, EC 3.5.1.28
   H2O + N-Acetylmuramoyl-Ala <=> L-Alanine + N-Acetylmuramate  (cytosol)

126. 3-Phospho-D-erythronate hydro-lyase, EC 4.2.1.11
   3-Phospho-D-erythronate <=> H2O + Phosphoenol-4-deoxy-3-tetrulosonate  (cytosol)

127. Glycodeoxycholate amidohydrolase, EC 3.5.1.24
   H2O + Glycodeoxycholate <=> Glycine + Deoxycholate  (cytosol)

128. thiazole phosphate synthesis (xylulose 5-phosphate), yeast-specific
   Glycine + H+ + L-Cysteine + D-Xylulose5-phosphate + O-Acetyl-L-homoserine => 3 H2O + CO2 + NH3 + Pyruvate + Acetate + GABA + 4-Methyl-5--2-phosphoethyl-thiazole  (cytosol)

129. Taurodeoxycholate amidohydrolase, EC 3.5.1.24
   H2O + Taurodeoxycholate <=> Taurine + Deoxycholate  (cytosol)

130. 1-(1-Alkenyl)-sn-glycero-3-phosphocholine acylhydrolase, EC 3.1.1.5
   H2O + 1-Alkenylglycerophosphocholine => H+ + Glycerophosphocholine + Alkenate  (cytosol)

131. rxn03282, EC 1.1.1.1
   NAD + 5beta-Cholestane-3alpha,7alpha,26-triol <=> NADH + H+ + 3alpha,7alpha-Dihydroxy-5beta-cholestan-26-al  (cytosol)

132. Selenocystathionine Lysteine-lyase (deaminating), EC 4.4.1.1
   H2O + Selenocystathionine <=> NH3 + 2-Oxobutyrate + Selenocysteine  (cytosol)

133. Gal-beta1->3GalNAc-beta1->4Gal-beta1->4Glc-beta1->1'Cer, EC 3.2.1.23
   H2O + GA1 => Galactose + GA2  (cytosol)

134. rxn03548, EC 1.1.1.1
   trans-3-Chloro-2-propene-1-ol => 2 H+ + 3-Chloroallyl aldehyde  (cytosol)

135. rxn03549, EC 1.1.1.1
   cis-3-Chloro-2-propene-1-ol => 2 H+ + 3-Chloroallyl aldehyde  (cytosol)

136. beta-D-Galactopyranosyl-(13)-N-acetyl-D-hexosamine:phosphate, EC 2.4.1.211
   Phosphate + H+ + Lacto-N-biose <=> N-Acetyl-D-glucosamine + D-Galactose 1-phosphate  (cytosol)

137. UDPMurAc(oyl-L-Ala-D-gamma-Glu-L-Lys-D-Ala-D-Ala):undecaprenyl-, EC 2.7.8.13
   Undecaprenylphosphate + UDP-N-acetylmuramoyl-L-alanyl-D-glutamyl-L-lysyl-D-alanyl-D-alanine <=> UMP + N-acetylmuramoyl-L-alanyl-D-glutamyl-L-lysyl-D-alanyl-D-alanine-diphosphoundecaprenol  (cytosol)

138. UDP-N-acetylglucosamine-N-acetylmuramyl-(pentapeptide)pyrophosphoryl-undecaprenol N-acetylglucosamine transferase, EC 2.4.1.227
   UDP-N-acetylglucosamine + N-acetylmuramoyl-L-alanyl-D-glutamyl-L-lysyl-D-alanyl-D-alanine-diphosphoundecaprenol <=> UDP + Undecaprenyl-diphospho-N-acetylmuramoyl-(N-acetylglucosamine)-L-alanyl-D-glutamyl-L-lysyl-D-alanyl-D-alanine  (cytosol)

139. L-iditol:NAD+ 2-oxidoreductase, EC 1.1.1.14
   NADH + H+ + L-Sorbose => NAD + L-Iditol  (cytosol)

140. CoA:NADP+ oxidoreductase, EC 1.8.1.14
   NADPH + H+ + CoA-disulfide => NADP + 2 CoA  (cytosol)

141. di-trans,poly-cis-decaprenyl-diphosphate:isopentenyl-diphosphate, EC 2.5.1.31
   Isopentenyldiphosphate + all trans Decaprenyl diphosphate => PPi + Bactoprenyl diphosphate  (cytosol)

142. murein polymerizing transglycosylase 2 (three linked units)
   Undecaprenyl-diphospho-N-acetylmuramoyl--N-acetylglucosamine-L-ala-D-glu-meso-2-6-diaminopimeloyl-D-ala-D-ala + two linked disacharide pentapeptide murein units (uncrosslinked, middle of chain) <=> Bactoprenyl diphosphate + three linked disacharide pentapeptide murein units (uncrosslinked, middle of chain)  (cytosol)

143. murein crosslinking transpeptidase 1A:(A2pm->D-ala) (periplasm)
   three linked disacharide pentapeptide murein units (uncrosslinked, middle of chain) <=> 2 D-Alanine + three disacharide linked murein units (pentapeptide crosslinked tetrapeptide (A2pm->D-ala) tetrapeptide corsslinked tetrapeptide (A2pm->D-ala)) (middle of chain)  (cytosol)